DIBOA-glucoside biosynthesis

Organism: Zea mays CML52
Source: MaizeGDB_E2P2_CML52 E2P2 pathway table (computationally predicted pathway/genome database)

Reactions in order:
1. (1S,2R)-1-C-(indol-3-yl)glycerol 3-phosphate => indole + D-glyceraldehyde 3-phosphate (EC 4.1.2.8; RXN0-2381)
   enzyme: indole-3-glycerol-phosphate lyase, encoded by Zm00019ab059140, Zm00019ab059150, Zm00019ab155770, Zm00019ab289510
2. indole + dioxygen + a reduced [NADPH-hemoprotein reductase] => indolin-2-one + an oxidized [NADPH-hemoprotein reductase] + H2O (EC 1.14.14.153; RXN-6681)
   no enzyme is linked to this step in the database
3. indolin-2-one + dioxygen + a reduced [NADPH-hemoprotein reductase] => 3-hydroxyindolin-2-one + an oxidized [NADPH-hemoprotein reductase] + H2O (EC 1.14.14.157; RXN-6682)
   no enzyme is linked to this step in the database
4. 3-hydroxyindolin-2-one + dioxygen + a reduced [NADPH-hemoprotein reductase] => HBOA + an oxidized [NADPH-hemoprotein reductase] + H2O (EC 1.14.14.109; RXN-6683)
   no enzyme is linked to this step in the database
5. HBOA + dioxygen + a reduced [NADPH-hemoprotein reductase] => DIBOA + an oxidized [NADPH-hemoprotein reductase] + H2O + H+ (EC 1.14.14.110; RXN-6684)
   no enzyme is linked to this step in the database
6. UDP-α-D-glucose + DIBOA => DIBOA-β-D-glucoside + UDP (EC 2.4.1.202; RXN-7021)
   enzyme: 2,4-dihydroxy-7-methoxy-2H-1,4-benzoxazin-3(4H)-one 2-D-glucosyltransferase, encoded by Zm00019ab032720, Zm00019ab056360, Zm00019ab061300, Zm00019ab092020, Zm00019ab093930, Zm00019ab155760, Zm00019ab291680, Zm00019ab291690, Zm00019ab291730, Zm00019ab291770, Zm00019ab291780, Zm00019ab291830, Zm00019ab413150, Zm00019ab440360

Genes (18): Zm00019ab059140, Zm00019ab059150, Zm00019ab155770, Zm00019ab289510, Zm00019ab032720, Zm00019ab056360, Zm00019ab061300, Zm00019ab092020, Zm00019ab093930, Zm00019ab155760, Zm00019ab291680, Zm00019ab291690, Zm00019ab291730, Zm00019ab291770, Zm00019ab291780, Zm00019ab291830, Zm00019ab413150, Zm00019ab440360

Identifier: PWY-6949
Synonyms: DIBOA biosynthesis; DIBOA-Glc biosynthesis
Pathway class: Phytoalexin Biosynthesis
Linked pathways: DIMBOA-glucoside biosynthesis
Expected taxonomic range: Magnoliopsida
Expected taxonomic range: Magnoliopsida
References: PMID 11556781, 10385992, 12620350, 9235894, 18192444, 19577780, 10804466, 12239364

Summary (from the reference record of this pathway):
General Background Benzoxazinoids were identified in the early 1960s as secondary metabolites of the grasses (including the major agricultural crops maize (Zea mays), wheat (Triticum aestivum), and rye (Secale cereale)) that function as natural pesticides and exhibit allelopathic properties [PMID 10804466]. Benzoxazinoids are synthesized in two subfamilies of the Poaceae and sporadically in single species of the dicots [PMID 19577780]. They play an important role in defense against pests such as insects, pathogenic fungi and bacteria. The most common benzoxazinoids are DIBOA and DIMBOA. Since the aglycone benzoxazinoids are autotoxic, they are stored in glucosylated forms that have reduced chemical reactivity [PMID 10804466]. The glucosides are stored in the vacuoles [PMID 12239364]. This allows the plants to store the toxic compounds in anticipation of pathogen attacks, prompting the suggestion to name these compounds "phytoanticipins". About This Pathway The synthesis of benzoxazinoids starts with the cleavage of indole-3-glycerol phosphate (an intermediate in tryptophan biosynthesis) to form indole. Indole is a volatile compound and can be used, in conjunction with several terpenoids, to form cocktails of volatile products that are used in parasitic defense [PMID 11556781]. However, indole can be directed to the pathway described here, where is it converted into benzoxazinoids by a series of cytochrome P450-dependent monooxygenases. In successive reactions catalyzed by Bx2, Bx3, Bx4 and Bx5 four oxygen atoms are introduced into the indole moiety, producing DIBOA, whichis glucosylated by the enzymes Bx8 and Bx9, forming DIBOA-β-D-glucoside. DIBOA is the main benzoxazinoid in barley. Some plants, like maize, continue by modifying DIBOA-β-D-glucoside into DIMBOA-β-D-glucoside. This is described in pathway DIMBOA-glucoside biosynthesis.
